Organism: Bergeyella cardium HPQL, genome GCF_009914665.1 (Bacteroidota); 1 of 17 orthologous groups of one pathway present.

- Ycf37, Photosystem I assembly protein Ycf37, contains TPR repeats (COG5714): DBX24_RS07010 (WP_260392801.1, 242 aa)
Not found in this genome: PsaA (COG5701), PsaB (COG5702), PsaC (COG5703), PsaD (COG5704), PsaE (COG5705), PsaF (COG5706), PsaI (COG5707), PsaJ (COG5708), PsaK (COG5709), PsaL (COG5710), PsaM (COG5711), Ycf4 (COG5712), Ycf3 (COG5713), Ycf33 (COG5715), LHCA5 (COG5743), PsaX (COG5745)

Pathway or system: Photosystem I.
